Protoheme biosynthesis in Pogona vitticeps

Class: Porphyrin-containing compound metabolism. Proteins placed by automatic annotation (unreviewed entries).

Sub-pathway: protoheme from protoporphyrin-IX
Step 1 of 1: protoporphyrin ferrochelatase (EC 4.98.1.1). Genes: FECH (A0A6J0SJP8)
  heme b + 2 H(+) = protoporphyrin IX + Fe(2+) [RHEA:22584]
